L-proline biosynthesis in Trichoderma longibrachiatum ATCC 18648

Class: Amino-acid biosynthesis. Proteins placed by automatic annotation (unreviewed entries).

Sub-pathway: L-glutamate 5-semialdehyde from L-glutamate
Step 2 of 2: glutamate-5-semialdehyde dehydrogenase (EC 1.2.1.41). Genes: M440DRAFT_1398268 (A0A2T4CBQ7)
  L-glutamate 5-semialdehyde + phosphate + NADP(+) = L-glutamyl 5-phosphate + NADPH + H(+) [RHEA:19541]

Sub-pathway: L-glutamate 5-semialdehyde from L-ornithine
Step 1 of 1: ornithine aminotransferase (EC 2.6.1.13). Genes: M440DRAFT_1337936 (A0A2T4BY35)
  a 2-oxocarboxylate + L-ornithine = L-glutamate 5-semialdehyde + an L-alpha-amino acid [RHEA:13877]

Sub-pathway: L-proline from L-glutamate 5-semialdehyde
Step 1 of 1: pyrroline-5-carboxylate reductase (EC 1.5.1.2). Genes: M440DRAFT_1463216 (A0A2T4C4R3)
  L-proline + NADP(+) = (S)-1-pyrroline-5-carboxylate + NADPH + 2 H(+) [RHEA:14109]
